Organism: Dyadobacter luticola. Proteins placed by automatic annotation (unreviewed entries).

Member: beta-ketoacyl-[acyl-carrier-protein] synthase III (EC 2.3.1.180). Genes: fabH (FEN17_12215, A0A5R9KVG8), fabH (FEN17_17245, A0A5R9KY33)
  malonyl-[ACP] + acetyl-CoA + H(+) = 3-oxobutanoyl-[ACP] + CO2 + CoA [RHEA:12080]
Member: 3-oxoacyl-[acyl-carrier-protein] reductase (EC 1.1.1.100). Genes: fabG (FEN17_22525, A0A5R9KT06)
  a (3R)-hydroxyacyl-[ACP] + NADP(+) = a 3-oxoacyl-[ACP] + NADPH + H(+) [RHEA:17397]
Member: beta-ketoacyl-[acyl-carrier-protein] synthase I (EC 2.3.1.41); beta-ketoacyl-[acyl-carrier-protein] synthase II (EC 2.3.1.179). Genes: fabF (FEN17_21195, A0A5R9KSM8), fabF (FEN17_11095, A0A5R9KUT5)
  a fatty acyl-[ACP] + malonyl-[ACP] + H(+) = a 3-oxoacyl-[ACP] + holo-[ACP] + CO2 [RHEA:22836]
  (9Z)-hexadecenoyl-[ACP] + malonyl-[ACP] + H(+) = 3-oxo-(11Z)-octadecenoyl-[ACP] + holo-[ACP] + CO2 [RHEA:55040]
Other members. Genes: acpP (FEN17_11090, A0A5R9KUU7), accB (FEN17_12205, A0A5R9KVT3)

Pathway: fatty acid biosynthesis (lipid metabolism) in Dyadobacter luticola.
